# Protein modification > acetylation > NatB N-terminal acetylase complex

Organism: Setaria italica
Source: MapMan bin assignment (PLAZA 5.0)

Protein modification > acetylation > NatB N-terminal acetylase complex > catalytic component NAA20 (1):
- Seita.9G128000

Protein modification > acetylation > NatB N-terminal acetylase complex > auxiliary component NAA25 (1):
- Seita.3G281100

Identifier: 18.2.2
Parent bin: Protein modification > acetylation
Child terms with annotated genes: Protein modification > acetylation > NatB N-terminal acetylase complex > catalytic component NAA20 (1); Protein modification > acetylation > NatB N-terminal acetylase complex > auxiliary component NAA25 (1)
